MapMan bin: Protein homeostasis > proteolysis > serine-type peptidase activities > chloroplast Clp-type protease complex
Species: Eucalyptus grandis
Database: MapMan bin assignment (PLAZA 5.0)
Identifier: 19.4.2.9
Parent bin: Protein homeostasis > proteolysis > serine-type peptidase activities
Child terms with annotated genes: Protein homeostasis > proteolysis > serine-type peptidase activities > chloroplast Clp-type protease complex > proteolytic core component ClpP1/3-6 (4); Protein homeostasis > proteolysis > serine-type peptidase activities > chloroplast Clp-type protease complex > non-proteolytic core component ClpR (3); Protein homeostasis > proteolysis > serine-type peptidase activities > chloroplast Clp-type protease complex > plant-specific stabilizing component ClpT (2); Protein homeostasis > proteolysis > serine-type peptidase activities > chloroplast Clp-type protease complex > chaperone component ClpC (1); Protein homeostasis > proteolysis > serine-type peptidase activities > chloroplast Clp-type protease complex > chaperone component ClpD (1); Protein homeostasis > proteolysis > serine-type peptidase activities > chloroplast Clp-type protease complex > adaptor component ClpS (1); Protein homeostasis > proteolysis > serine-type peptidase activities > chloroplast Clp-type protease complex > adaptor component ClpF (1)

Protein homeostasis > proteolysis > serine-type peptidase activities > chloroplast Clp-type protease complex > proteolytic core component ClpP1/3-6 (4):
LOC104422130, LOC104442503, LOC104453325, LOC104456677

Protein homeostasis > proteolysis > serine-type peptidase activities > chloroplast Clp-type protease complex > non-proteolytic core component ClpR (3):
LOC104443619, LOC104415598, LOC104418665

Protein homeostasis > proteolysis > serine-type peptidase activities > chloroplast Clp-type protease complex > plant-specific stabilizing component ClpT (2):
LOC104449513, LOC104443742

Protein homeostasis > proteolysis > serine-type peptidase activities > chloroplast Clp-type protease complex > chaperone component ClpC (1):
LOC104425765

Protein homeostasis > proteolysis > serine-type peptidase activities > chloroplast Clp-type protease complex > chaperone component ClpD (1):
LOC104456156

Protein homeostasis > proteolysis > serine-type peptidase activities > chloroplast Clp-type protease complex > adaptor component ClpS (1):
- LOC104426108 (ATP-dependent Clp protease adapter protein CLPS1, chloroplastic)

Protein homeostasis > proteolysis > serine-type peptidase activities > chloroplast Clp-type protease complex > adaptor component ClpF (1):
LOC104453913
